Organism: Agrobacterium deltaense NCPPB 1641. Proteins placed by automatic annotation (unreviewed entries).

Sub-pathway: chorismate from D-erythrose 4-phosphate and phosphoenolpyruvate
Step 3 of 7: 3-dehydroquinate dehydratase (EC 4.2.1.10). Genes: aroQ (AGR7A_Cc210017, A0A1S7TLH7), aroQ (AGR7A_Lc10332, A0A1S7TTL1), aroQ (AGR7A_pAt30114, A0A1S7UAZ0), aroQ (AGR7A_pAt30068, A0A1S7UB30)
  3-dehydroquinate = 3-dehydroshikimate + H2O [RHEA:21096]
Step 4 of 7: shikimate dehydrogenase (NADP(+)) (EC 1.1.1.25). Genes: aroE (AGR7A_Cc290602, A0A1S7TQM1), aroE (AGR7A_Lc10331, A0A1S7TSS7)
  shikimate + NADP(+) = 3-dehydroshikimate + NADPH + H(+) [RHEA:17737]
Step 6 of 7: 3-phosphoshikimate 1-carboxyvinyltransferase (EC 2.5.1.19). Genes: aroA (AGR7A_Cc280034, A0A1S7TNQ5)
  3-phosphoshikimate + phosphoenolpyruvate = 5-O-(1-carboxyvinyl)-3-phosphoshikimate + phosphate [RHEA:21256]
Step 7 of 7: chorismate synthase (EC 4.2.3.5). Genes: aroC (AGR7A_Cc270002, A0A1S7TNK3)
  5-O-(1-carboxyvinyl)-3-phosphoshikimate = chorismate + phosphate [RHEA:21020]

Pathway: chorismate biosynthesis (metabolic intermediate biosynthesis) in Agrobacterium deltaense NCPPB 1641.
